Pathway: Inositol phosphate metabolism - Minicystis rosea
KEGG pathway mrm00562
Organism: Minicystis rosea (Prokaryotes > Bacteria > Myxococcota > Minicystis)
The steps and any description are KEGG's general ones. This genome's genes are matched to them by orthology.
Class: Metabolism > Carbohydrate metabolism

## Reactions
* 1D-myo-Inositol 3-phosphate => myo-Inositol. 1D-myo-Inositol 3-phosphate + H2O <=> myo-Inositol + Orthophosphate (R01187, EC 3.1.3.25). Catalysed by myo-inositol-1(or 4)-monophosphatase: A7982_08569.
* 1-Phosphatidyl-D-myo-inositol => Inositol 1-phosphate. 1-Phosphatidyl-D-myo-inositol + H2O <=> Inositol 1-phosphate + 1,2-Diacyl-sn-glycerol (R03332, EC 3.1.4.3). Catalysed by phospholipase C: A7982_04112, A7982_11637, A7982_12657, A7982_01889, A7982_03427, A7982_06923.
* Inositol 1-phosphate => myo-Inositol. Inositol 1-phosphate + H2O <=> myo-Inositol + Orthophosphate (R01185, EC 3.1.3.25). Catalysed by myo-inositol-1(or 4)-monophosphatase: A7982_08569.
* 5-Deoxy-D-glucuronate <=> 2-Deoxy-5-keto-D-gluconic acid (R08503, EC 5.3.1.30). Catalysed by 5-deoxy-glucuronate isomerase: A7982_01289.
* 3-Oxopropanoate => Acetyl-CoA. 3-Oxopropanoate + CoA + NAD+ <=> Acetyl-CoA + CO2 + NADH + H+ (R00705, EC 1.2.1.18, 1.2.1.27). Catalysed by malonate-semialdehyde dehydrogenase (acetylating) / methylmalonate-semialdehyde dehydrogenase: A7982_13390.
* 3-Oxopropanoate => Acetyl-CoA. 3-Oxopropanoate + CoA + NADP+ <=> Acetyl-CoA + CO2 + NADPH + H+ (R00706, EC 1.2.1.18). Catalysed by malonate-semialdehyde dehydrogenase (acetylating) / methylmalonate-semialdehyde dehydrogenase: A7982_13390.
* Glycerone phosphate => D-Glyceraldehyde 3-phosphate. D-Glyceraldehyde 3-phosphate <=> Glycerone phosphate (R01015, EC 5.3.1.1). Catalysed by triosephosphate isomerase (TIM): A7982_07487, A7982_04316.
* myo-Inositol 4-phosphate => myo-Inositol. myo-Inositol 4-phosphate + H2O <=> myo-Inositol + Orthophosphate (R01186, EC 3.1.3.25). Catalysed by myo-inositol-1(or 4)-monophosphatase: A7982_08569.
* D-Glucose 6-phosphate <=> 1D-myo-Inositol 3-phosphate (R07324, EC 5.5.1.4). Catalysed by myo-inositol-1-phosphate synthase: A7982_10239, A7982_00835.
